A KEGG organism pathway
Organism: Pseudolactococcus raffinolactis (Prokaryotes > Bacteria > Bacilli > Pseudolactococcus)
The steps and any description are KEGG's general ones. This genome's genes are matched to them by orthology.

Genes:
- CMV25_00665: DNA polymerase III subunit epsilon [K02342; EC 2.7.7.7]
- CMV25_01940: DNA polymerase III subunit alpha [K02337; EC 2.7.7.7]
- polC (CMV25_04360): PolC-type DNA polymerase III [K03763; EC 2.7.7.7]
- CMV25_03615: DNA polymerase III subunit gamma/tau [K02343; EC 2.7.7.7]
- CMV25_02595: DNA polymerase III subunit delta' [K02341; EC 2.7.7.7]
- CMV25_09200: DNA polymerase III subunit delta [K02340; EC 2.7.7.7]
- CMV25_05090: DNA polymerase III subunit beta [K02338; EC 2.7.7.7]
- CMV25_08365: replicative DNA helicase [K02314; EC 5.6.2.3]
- CMV25_08585: DNA primase [K02316; EC 2.7.7.101]
- CMV25_06240: single-stranded DNA-binding protein [K03111]
- CMV25_03565: single-stranded DNA-binding protein [K03111]
- CMV25_10185: ribonuclease HII [K03470; EC 3.1.26.4]
- CMV25_05350: ribonuclease HIII [K03471; EC 3.1.26.4]
- polA (CMV25_06730): DNA polymerase I [K02335; EC 2.7.7.7]
- ligA (CMV25_08470): DNA ligase (NAD(+)) LigA [K01972; EC 6.5.1.2]

The pathway described above: DNA replication - Pseudolactococcus raffinolactis
KEGG pathway lrn03030
Class: Genetic Information Processing > Replication and repair
